Photosynthesis - Nostoc sp. CENA543
KEGG pathway noe00195
Organism: Nostoc sp. CENA543 (Prokaryotes > Bacteria > Cyanobacteriota > Nostoc)
The steps and any description are KEGG's general ones. This genome's genes are matched to them by orthology.
Class: Metabolism > Energy metabolism

Photosynthesis in green plants and specialized bacteria is the process of utilizing light energy to synthesize organic compounds from carbon dioxide and water. It consists of the light dependent part (light reaction) and the light independent part (dark reaction, carbon fixation). The light reaction takes place in thylakoid, a membrane-bound compartment inside chloroplasts and cyanobacteria. The light energy is used by photosystems I and II to generate proton motive force and reducing power (NADPH or NADH). The proton motive force is used by ATP synthase to generate ATP, essentially in the same way as the mitochondrial respiratory chain. The supplies of ATP and NAD(P)H are then used to fix carbon dioxide.

Reactions
  Plastoquinol + Oxidized plastocyanin => Plastoquinone + Reduced plastocyanin. Plastoquinol + 2 Oxidized plastocyanin + 2 H+ <=> Plastoquinone + 2 Reduced plastocyanin + 4 H+ (R03817, EC 7.1.1.6). Catalysed by cytochrome b6-f complex iron-sulfur subunit: CLI64_07170, CLI64_23830, CLI64_24380.
  Plastoquinone + H2O => Plastoquinol + Oxygen. 2 H2O + 2 Plastoquinone + 4 hn <=> Oxygen + 2 Plastoquinol (R09503, EC 1.10.3.9). Catalysed by photosystem II P680 reaction center D1 protein: psbA (CLI64_01570), psbA (CLI64_09940), psbA (CLI64_17555), psbA (CLI64_24395), psbA (CLI64_28700); photosystem II P680 reaction center D2 protein: psbD (CLI64_18525), psbD (CLI64_18770).
  Reduced plastocyanin + Oxidized ferredoxin => Oxidized plastocyanin + Reduced ferredoxin. Reduced plastocyanin + Oxidized ferredoxin + hn <=> Oxidized plastocyanin + Reduced ferredoxin (R09542, EC 1.97.1.12). Catalysed by photosystem I P700 chlorophyll a apoprotein A1: psaA (CLI64_01920); photosystem I P700 chlorophyll a apoprotein A2: psaB (CLI64_01925), psaB (CLI64_08590); photosystem I iron-sulfur center: CLI64_27050.

Other genes on the map
  CLI64_00530: ferredoxin [K02639]
  CLI64_00755: ferredoxin [K02639]
  psb27 (CLI64_00870): photosystem II protein Psb27 [K08902]
  CLI64_01075: photosystem II reaction center protein T [K02718]
  psbB (CLI64_01080): photosystem II chlorophyll-binding protein CP47 [K02704]
  CLI64_01235: F0F1 ATP synthase subunit A [K02108]
  atpE (CLI64_01240): ATP synthase subunit C [K02110]
  CLI64_01245: F0F1 ATP synthase subunit B' [K02109]
  atpF (CLI64_01250): ATP synthase F0 subunit B [K02109]
  CLI64_01255: F0F1 ATP synthase subunit delta [K02113]
  atpA (CLI64_01260): F0F1 ATP synthase subunit alpha [K02111; EC 7.1.2.2, 7.2.2.1]
  CLI64_01265: F0F1 ATP synthase subunit gamma [K02115]
  CLI64_01510: F0F1 ATP synthase subunit epsilon [K02114]
  atpD (CLI64_01515): F0F1 ATP synthase subunit beta [K02112; EC 7.1.2.2, 7.2.2.1]
  psbE (CLI64_04305): cytochrome b559 subunit alpha [K02707]
  CLI64_04310: cytochrome b559 subunit beta [K02708]
  CLI64_04315: photosystem II reaction center protein L [K02713]
  CLI64_04320: photosystem II reaction center protein J [K02711]
  psaI (CLI64_04325): photosystem I reaction center subunit VIII [K02696]
  CLI64_04350: Photosystem II manganese-stabilizing polypeptide [K02716]
  psaK (CLI64_04585): photosystem I reaction center subunit PsaK [K02698]
  CLI64_05990: PsaJ protein [K02697]
  CLI64_06615: cytochrome B6 [K02643]
  CLI64_06720: ferredoxin [K02639]
  CLI64_07060: cytochrome b6-f complex subunit PetN [K03689]
  psbZ (CLI64_08295): photosystem II reaction center protein Z [K02724]
  CLI64_08405: cytochrome C6 [K08906]
  psaK (CLI64_08865): photosystem I reaction center subunit PsaK [K02698]
  psaK (CLI64_08870): photosystem I reaction center subunit PsaK [K02698]
  CLI64_12125: cytochrome b6-f complex subunit PetG [K02640]
  CLI64_12290: photosystem II reaction center protein PsbH [K02709]
  CLI64_12565: Photosystem II extrinsic protein [K02719]
  CLI64_12820: Photosystem II reaction center X protein [K02722]
  CLI64_12965: photosystem I reaction center protein subunit XI [K02699]
  CLI64_12970: photosystem I reaction center subunit IX [K02697]
  CLI64_12975: Photosystem I reaction center subunit III [K02694]
  psbM (CLI64_15880): photosystem II reaction center protein M [K02714]
  CLI64_15890: photosystem II reaction center protein K [K02712]
  CLI64_16740: photosystem II reaction center protein I [K02710]
  CLI64_17480: cytochrome C6 [K08906]
  CLI64_18325: photosystem II reaction center protein Psb28 [K08903]
  CLI64_18360: photosystem I reaction center subunit IV [K02693]
  psbC (CLI64_18530): photosystem II 44 kDa subunit reaction center protein [K02705]
  CLI64_19910: photosystem II oxygen evolving complex protein PsbP [K02717]
  CLI64_21685: cytochrome b6 [K02635]
  CLI64_21690: cytochrome b6-f complex subunit IV [K02637]
  CLI64_22300: cytochrome B6 [K02642]
  CLI64_22420: photosystem II protein Y [K02723]
  CLI64_22730: cytochrome c-550 [K02720]
  CLI64_22735: plastocyanin [K02638]
  CLI64_22740: cytochrome C [K08906]
  CLI64_23000: photosystem I reaction center subunit XII [K02700]
  CLI64_23095: Photosystem I protein [K02702]
  CLI64_23825: apocytochrome f [K02634]
  psb28 (CLI64_23905): photosystem II reaction center protein Psb28 [K08904]
  CLI64_24295: ferredoxin [K02639]
  CLI64_24795: Photosystem I reaction center subunit II [K02692]
  CLI64_25520: ferredoxin-NADP reductase [K02641; EC 1.18.1.2]

Compounds on the reference map, across all species
H2O; ATP; NADPH; NADP+; Oxygen; ADP; Orthophosphate; Manganese; H+; Plastoquinone; Plastoquinol

Modules complete in this genome
  F-type ATPase, prokaryotes and chloroplasts (M00157)
  Cytochrome b6f complex (M00162)
  Photosystem II (M00161)
  Photosystem I (M00163)

Related pathways
  Photosynthesis - antenna proteins; Carbon fixation by Calvin cycle
